A KEGG organism pathway
Organism: Halopseudomonas phragmitis (Prokaryotes > Bacteria > other Gammaproteobacteria > Halopseudomonas)
The steps and any description are KEGG's general ones. This genome's genes are matched to them by orthology.
Only part of this genome's gene assignments is listed here.

[Reactions]
Homoisocitrate <=> 2-Oxoadipate. Homoisocitrate + NAD+ <=> 2-Oxoadipate + CO2 + NADH + H+ (R01934, EC 1.1.1.87). Catalysed by homoisocitrate dehydrogenase: BVH74_01680.
L-Aspartate => 4-Phospho-L-aspartate. ATP + L-Aspartate <=> ADP + 4-Phospho-L-aspartate (R00480, EC 2.7.2.4). Catalysed by aspartate kinase: BVH74_10325.

Name of this pathway: Lysine biosynthesis - Halopseudomonas phragmitis
KEGG pathway ppha00300
Class: Metabolism > Amino acid metabolism

[Modules complete in this genome]
Lysine biosynthesis, succinyl-DAP pathway, aspartate => lysine (M00016)
